RNA degradation - Tepidibacter aestuarii
KEGG pathway teb03018
Organism: Tepidibacter aestuarii (Prokaryotes > Bacteria > Clostridia > Tepidibacter)
Derived from the reference map by orthology, which does not show that the pathway is active here.
Class: Genetic Information Processing > Folding, sorting and degradation

[Genes]
eno (T8CH_2566): enolase [K01689; EC 4.2.1.11]
pnpA (T8CH_2135): polynucleotide phosphorylase (PNPase) [K00962; EC 2.7.7.8]
rnr (T8CH_2561): ribonuclease R [K12573; EC 3.1.13.1]
T8CH_0682: ATP-dependent RNA helicase DeaD [K05592; EC 5.6.2.7]
deaD (T8CH_1239): ATP-dependent RNA helicase for 23S ribosomal RNA maturation [K05592; EC 5.6.2.7]
cshE (T8CH_2778): DEAD-box ATP-dependent RNA helicase CshE [K05592; EC 5.6.2.7]
recQ (T8CH_2995): ATP-dependent 3'-5' helicase [K03654; EC 5.6.2.4]
rho (T8CH_3172): transcriptional terminator Rho [K03628]
rny (T8CH_2124): endoribonuclease Y [K18682; EC 3.1.-.-]
rnjA (T8CH_1334): ribonuclease J1 [K12574; EC 3.1.-.-]
rnjA (T8CH_2770): ribonuclease J1 [K12574; EC 3.1.-.-]
pfkA (T8CH_2970): 6-phosphofructokinase [K00850; EC 2.7.1.11]
dnaK (T8CH_2295): molecular chaperone, ATP-dependent [K04043]
groEL (T8CH_0208): chaperonin large subunit GroEL [K04077; EC 5.6.1.7]
hfq (T8CH_1795): Hfq RNA chaperone [K03666]
